Pathway: Lysine biosynthesis - Nocardia huaxiensis
KEGG pathway nhu00300
Organism: Nocardia huaxiensis (Prokaryotes > Bacteria > Actinomycetota > Nocardia)
Derived from the reference map by orthology, which does not show that the pathway is active here.
Class: Metabolism > Amino acid metabolism

Lysine biosynthesis, succinyl-DAP pathway, aspartate => lysine (module M00016, complete in this genome):
Step 1: L-Aspartate => 4-Phospho-L-aspartate. ATP + L-Aspartate <=> ADP + 4-Phospho-L-aspartate (R00480, EC 2.7.2.4). Catalysed by aspartate kinase: H0264_02760.
Step 2: 4-Phospho-L-aspartate => L-Aspartate 4-semialdehyde. L-Aspartate 4-semialdehyde + Orthophosphate + NADP+ <=> 4-Phospho-L-aspartate + NADPH + H+ (R02291, EC 1.2.1.11). Catalysed by aspartate-semialdehyde dehydrogenase: H0264_02765.
Step 3: L-Aspartate 4-semialdehyde => (2S,4S)-4-Hydroxy-2,3,4,5-tetrahydrodipicolinate. L-Aspartate 4-semialdehyde + Pyruvate <=> (2S,4S)-4-Hydroxy-2,3,4,5-tetrahydrodipicolinate + H2O (R10147, EC 4.3.3.7). Catalysed by 4-hydroxy-tetrahydrodipicolinate synthase: dapA (H0264_14000), H0264_22300, dapA (H0264_31225).
Step 4: (2S,4S)-4-Hydroxy-2,3,4,5-tetrahydrodipicolinate => 2,3,4,5-Tetrahydrodipicolinate. 2,3,4,5-Tetrahydrodipicolinate + NAD+ + H2O <=> (2S,4S)-4-Hydroxy-2,3,4,5-tetrahydrodipicolinate + NADH + H+ (R04198, EC 1.17.1.8). Catalysed by 4-hydroxy-tetrahydrodipicolinate reductase: H0264_31345. Alternatively: 2,3,4,5-Tetrahydrodipicolinate + NADP+ + H2O <=> (2S,4S)-4-Hydroxy-2,3,4,5-tetrahydrodipicolinate + NADPH + H+ (R04199, EC 1.17.1.8). Catalysed by 4-hydroxy-tetrahydrodipicolinate reductase: H0264_31345.
Step 5: 2,3,4,5-Tetrahydrodipicolinate => N-Succinyl-2-L-amino-6-oxoheptanedioate. Succinyl-CoA + 2,3,4,5-Tetrahydrodipicolinate + H2O <=> CoA + N-Succinyl-2-L-amino-6-oxoheptanedioate (R04365, EC 2.3.1.117). Catalysed by 2,3,4,5-tetrahydropyridine-2,6-dicarboxylate N-succinyltransferase: dapD (H0264_11515).
Step 6: N-Succinyl-2-L-amino-6-oxoheptanedioate <=> N-Succinyl-LL-2,6-diaminoheptanedioate. N-Succinyl-LL-2,6-diaminoheptanedioate + 2-Oxoglutarate <=> N-Succinyl-2-L-amino-6-oxoheptanedioate + L-Glutamate (R04475, EC 2.6.1.17). Catalysed by acetylornithine/N-succinyldiaminopimelate aminotransferase: H0264_17735; N-succinyldiaminopimelate aminotransferase: H0264_04740.
Step 7: N-Succinyl-LL-2,6-diaminoheptanedioate => LL-2,6-Diaminoheptanedioate. N-Succinyl-LL-2,6-diaminoheptanedioate + H2O <=> Succinate + LL-2,6-Diaminoheptanedioate (R02734, EC 3.5.1.18). Catalysed by succinyl-diaminopimelate desuccinylase: H0264_11520.
Step 8: LL-2,6-Diaminoheptanedioate <=> meso-2,6-Diaminoheptanedioate (R02735, EC 5.1.1.7). Catalysed by diaminopimelate epimerase: H0264_30845.
Step 9: meso-2,6-Diaminoheptanedioate => L-Lysine. meso-2,6-Diaminoheptanedioate <=> L-Lysine + CO2 (R00451, EC 4.1.1.20). Catalysed by diaminopimelate decarboxylase: lysA (H0264_07530), H0264_24470, lysA (H0264_35450).

Further reactions:
* 2-Oxoadipate <=> L-2-Aminoadipate. L-2-Aminoadipate + 2-Oxoglutarate <=> 2-Oxoadipate + L-Glutamate (R01939, EC 2.6.1.39). Catalysed by 2-aminoadipate transaminase: H0264_06970.
* meso-2,6-Diaminoheptanedioate => UDP-N-acetylmuramoyl-L-alanyl-gamma-D-glutamyl-meso-2,6-diaminopimelate. ATP + UDP-N-acetylmuramoyl-L-alanyl-D-glutamate + meso-2,6-Diaminoheptanedioate <=> ADP + Orthophosphate + UDP-N-acetylmuramoyl-L-alanyl-gamma-D-glutamyl-meso-2,6-diaminopimelate (R02788, EC 6.3.2.13). Catalysed by UDP-N-acetylmuramoyl-L-alanyl-D-glutamate--2,6-diaminopimelate ligase: H0264_16510.
* UDP-N-acetylmuramoyl-L-alanyl-gamma-D-glutamyl-meso-2,6-diaminopimelate => UDP-N-acetylmuramoyl-L-alanyl-D-glutamyl-6-carboxy-L-lysyl-D-alanyl-D-alanine. ATP + UDP-N-acetylmuramoyl-L-alanyl-gamma-D-glutamyl-meso-2,6-diaminopimelate + D-Alanyl-D-alanine <=> ADP + Orthophosphate + UDP-N-acetylmuramoyl-L-alanyl-D-glutamyl-6-carboxy-L-lysyl-D-alanyl-D-alanine (R04617, EC 6.3.2.10). Catalysed by UDP-N-acetylmuramoyl-tripeptide--D-alanyl-D-alanine ligase: H0264_16515.
* L-Homoserine <=> L-Aspartate 4-semialdehyde. L-Homoserine + NAD+ <=> L-Aspartate 4-semialdehyde + NADH + H+ (R01773, EC 1.1.1.3). Catalysed by homoserine dehydrogenase: H0264_07535.
* L-Homoserine <=> L-Aspartate 4-semialdehyde. L-Homoserine + NADP+ <=> L-Aspartate 4-semialdehyde + NADPH + H+ (R01775, EC 1.1.1.3). Catalysed by homoserine dehydrogenase: H0264_07535.

Modules complete in this genome:
* Lysine biosynthesis, succinyl-DAP pathway, aspartate => lysine (M00016)
